Organism: Gloeomargaritales cyanobacterium VI4D9, genome GCA_022206215.1 (Cyanobacteriota); 6 of 9 orthologous groups of one pathway present.

- NadB, Aspartate oxidase (COG0029; EC 1.4.3.16): LQF76_07830 (WAS03949.1, 528 aa)
- NadA, Quinolinate synthase (COG0379; EC 2.5.1.72): LQF76_00330 (WAS05371.1, 321 aa)
- NadC, Nicotinate-nucleotide pyrophosphorylase (COG0157; EC 2.4.2.19): LQF76_03055 (WAS05888.1, 289 aa)
- NadD, Nicotinate mononucleotide adenylyltransferase (COG1057; EC 2.7.7.18): LQF76_05790 (WAS06392.1, 196 aa)
- NadE, NAD+ synthase (COG0171; EC 6.3.1.5): LQF76_05780 (WAS06390.1, 567 aa)
- PncC, Nicotinamide mononucleotide deamidase (COG1546; EC 3.5.1.42): LQF76_08555 (WAS04087.1, 417 aa)
Not found in this genome: PncB (COG1488), NadR (COG1056), NadR3 (COG3172)

Pathway or system: NAD biosynthesis.
